A KEGG organism pathway
Organism: Saccoglossus kowalevskii (acorn worm) (Eukaryotes > Animals > other Deuterostomes > Hemichordates)
Genes are placed on KEGG's reference pathway by orthology. The organism may not use every step.

## Reaction sequence 1 (genes listed for only part of it)
1) UDP-glucose <=> UDP-glucuronate. UDP-glucose + H2O + 2 NAD+ <=> UDP-glucuronate + 2 NADH + 2 H+ (R00286, EC 1.1.1.22). Catalysed by UDPglucose 6-dehydrogenase: 102803466.
2) UDP-glucuronate <=> beta-D-Glucuronoside. UDP-glucuronate + ROH <=> UDP + beta-D-Glucuronoside (R01383, EC 2.4.1.17). Catalysed by glucuronosyltransferase: 100368205, 100369324, 100370780, 100372864, 100374389, 100375370, 100377966.
3) beta-D-Glucuronoside => D-Glucuronate. H2O + beta-D-Glucuronoside <=> D-Glucuronate + Alcohol (R01478, EC 3.2.1.31). Catalysed by beta-glucuronidase: 100376732.
4) D-Glucuronate <=> L-Gulonate. L-Gulonate + NADP+ <=> D-Glucuronate + NADPH + H+ (R01481, EC 1.1.1.2). Catalysed by alcohol dehydrogenase (NADP+): 100379040, 102808367.
5) L-Gulonate <=> 3-Dehydro-L-gulonate. L-Gulonate + NAD+ <=> 3-Dehydro-L-gulonate + NADH + H+ (R02640, EC 1.1.1.45). Catalysed by L-gulonate 3-dehydrogenase: 100374307.
6) 3-Dehydro-L-gulonate <=> L-Xylulose. Reaction R01905. No gene is listed for this step.
7) L-Xylulose <=> Xylitol. Xylitol + NADP+ <=> L-Xylulose + NADPH + H+ (R01904, EC 1.1.1.10). Catalysed by L-xylulose reductase: 100377213, 100378189, 102806070, 102806308.
8) Xylitol <=> D-Xylulose. Xylitol + NAD+ <=> D-Xylulose + NADH + H+ (R01896, EC 1.1.1.14). Catalysed by L-iditol 2-dehydrogenase: 100370478, 100372778, 100372858, 100374094.
9) D-Xylulose <=> D-Xylulose 5-phosphate. ATP + D-Xylulose <=> ADP + D-Xylulose 5-phosphate (R01639, EC 2.7.1.17). Catalysed by xylulokinase: 100378883.

## Further reactions
D-Glucose 1-phosphate => UDP-glucose. UTP + D-Glucose 1-phosphate <=> Diphosphate + UDP-glucose (R00289, EC 2.7.7.9). Catalysed by UTP--glucose-1-phosphate uridylyltransferase: 100367761.
D-Xylose => D-Xylonolactone. D-Xylose + NADP+ <=> D-Xylonolactone + NADPH + H+ (R01430, EC 1.1.1.179). Catalysed by dihydrodiol dehydrogenase / D-xylose 1-dehydrogenase (NADP): 100369547, 100369697.
D-Ribulose 5-phosphate <=> D-Xylulose 5-phosphate (R01529, EC 5.1.3.1). Catalysed by ribulose-phosphate 3-epimerase: 100370410.
D-Ribitol 5-phosphate <=> CDP-ribitol. CTP + D-Ribitol 5-phosphate <=> Diphosphate + CDP-ribitol (R02921, EC 2.7.7.40). Catalysed by D-ribitol-5-phosphate cytidylyltransferase: 100373121, 100374023.

Name of this pathway: Pentose and glucuronate interconversions - Saccoglossus kowalevskii (acorn worm)
KEGG pathway sko00040
Class: Metabolism > Carbohydrate metabolism

## Modules complete in this genome
Ascorbate biosynthesis, animals, glucose-1P => ascorbate (M00129)
Glucuronate pathway (uronate pathway) (M00014)
